Glyoxylate cycle in Phellinidium pouzarii

Class: Carbohydrate metabolism. Proteins placed by automatic annotation (unreviewed entries).

Sub-pathway: (S)-malate from isocitrate
Step 2 of 2: malate synthase (EC 2.3.3.9). Genes: EW145_g1264 (A0A4S4LFC4)
  glyoxylate + acetyl-CoA + H2O = (S)-malate + CoA + H(+) [RHEA:18181]
